A KEGG organism pathway
Organism: Syntrophothermus lipocalidus (Prokaryotes > Bacteria > Clostridia > Syntrophothermus)
The steps and any description are KEGG's general ones. This genome's genes are matched to them by orthology.

## Reaction sequence 1
1. L-Glutamate => L-Glutamyl 5-phosphate. ATP + L-Glutamate <=> ADP + L-Glutamyl 5-phosphate (R00239, EC 2.7.2.11). Catalysed by glutamate 5-kinase: Slip_0710.
2. L-Glutamyl 5-phosphate => L-Glutamate 5-semialdehyde. L-Glutamate 5-semialdehyde + Orthophosphate + NADP+ <=> L-Glutamyl 5-phosphate + NADPH + H+ (R03313, EC 1.2.1.41). Catalysed by glutamate-5-semialdehyde dehydrogenase: Slip_1685.
3. L-Glutamate 5-semialdehyde <=> (S)-1-Pyrroline-5-carboxylate. L-Glutamate 5-semialdehyde <=> (S)-1-Pyrroline-5-carboxylate + H2O (R03314). Non-enzymatic.
4. (S)-1-Pyrroline-5-carboxylate <=> L-Proline. L-Proline + NADP+ <=> (S)-1-Pyrroline-5-carboxylate + NADPH + H+ (R01251, EC 1.5.1.2). Catalysed by pyrroline-5-carboxylate reductase: Slip_0820.

## Reaction sequence 2 (genes listed for only part of it)
1. L-Arginine => Agmatine. L-Arginine <=> Agmatine + CO2 (R00566, EC 4.1.1.19). Catalysed by arginine decarboxylase: Slip_0045.
2. Agmatine => Putrescine. Reaction R01157. No gene is listed for this step.
3. New starting compound: S-Adenosyl-L-methionine => S-Adenosylmethioninamine. S-Adenosyl-L-methionine + H+ <=> S-Adenosylmethioninamine + CO2 (R00178, EC 4.1.1.50). Catalysed by S-adenosylmethionine decarboxylase: Slip_1451.
4. S-Adenosylmethioninamine + Putrescine => Spermidine. S-Adenosylmethioninamine + Putrescine <=> 5'-Methylthioadenosine + Spermidine (R01920, EC 2.5.1.16). Catalysed by spermidine synthase: Slip_1383, Slip_1551.

## Further reactions
- (S)-1-Pyrroline-5-carboxylate <=> L-Proline. L-Proline + NAD+ <=> (S)-1-Pyrroline-5-carboxylate + NADH + H+ (R01248, EC 1.5.1.2). Catalysed by pyrroline-5-carboxylate reductase: Slip_0820.
- L-Ornithine => Putrescine. L-Ornithine <=> Putrescine + CO2 (R00670, EC 4.1.1.17). Catalysed by ornithine decarboxylase: Slip_1552.
- Putrescine => 4-Aminobutyraldehyde. Putrescine + 2-Oxoglutarate <=> 4-Aminobutyraldehyde + L-Glutamate (R01155, EC 2.6.1.82). Catalysed by putrescine aminotransferase: Slip_1325.
- L-1-Pyrroline-3-hydroxy-5-carboxylate => Hydroxyproline. Hydroxyproline + NAD+ <=> L-1-Pyrroline-3-hydroxy-5-carboxylate + NADH + H+ (R03291, EC 1.5.1.2). Catalysed by pyrroline-5-carboxylate reductase: Slip_0820.
- L-1-Pyrroline-3-hydroxy-5-carboxylate => Hydroxyproline. Hydroxyproline + NADP+ <=> L-1-Pyrroline-3-hydroxy-5-carboxylate + NADPH + H+ (R03293, EC 1.5.1.2). Catalysed by pyrroline-5-carboxylate reductase: Slip_0820.

The pathway described above: Arginine and proline metabolism - Syntrophothermus lipocalidus
KEGG pathway slp00330
Class: Metabolism > Amino acid metabolism

## Modules complete in this genome
- Proline biosynthesis, glutamate => proline (M00015)
